Transport, extracellular in Nocardia paucivorans NBRC 100373
Subsystem of EMBL GEMs Nocardia paucivorans NBRC 100373, a genome-scale metabolic model of Nocardia paucivorans NBRC 100373. It holds 30 reactions and 18 genes.
The model file names no subsystems; reactions are grouped by the subsystem or pathway that their identifiers have in BiGG, VMH, KEGG or MetaCyc, so a group may be only a fragment of its pathway.

1. Acetaldehyde reversible transport (ACALDt)
   Acetaldehyde [extracellular space] <=> Acetaldehyde [cytosol]
   Genes: none (spontaneous)

2. 2 oxoglutarate reversible transport via symport (AKGt2r)
   2-Oxoglutarate [extracellular space] + H+ [extracellular space] <=> 2-Oxoglutarate [cytosol] + H+ [cytosol]
   Genes: WP_040791643.1

3. L alanine reversible transport via proton symport (ALAt2r)
   L-Alanine [extracellular space] + H+ [extracellular space] <=> L-Alanine [cytosol] + H+ [cytosol]
   Genes: WP_040793821.1

4. L arganine reversible transport via proton symport (ARGt2r)
   L-Arginine [extracellular space] + H+ [extracellular space] => L-Arginine [cytosol] + H+ [cytosol]
   Genes: WP_040789167.1

5. ARGtiDF (ARGt5r)
   L-Arginine [extracellular space] <=> L-Arginine [cytosol]
   Genes: WP_040788699.1

6. Butyrate transport via proton symport, reversible (BUTt2r)
   Butyrate (n-C4:0) [extracellular space] + H+ [extracellular space] <=> Butyrate (n-C4:0) [cytosol] + H+ [cytosol]

7. Benzoate transport (diffusion) (BZt)
   Benzoate [extracellular space] <=> Benzoate [cytosol]
   Genes: none (spontaneous)

8. CAATPS
   ATP [cytosol] + 2 Calcium [cytosol] + H2O [cytosol] => ADP [cytosol] + Phosphate [cytosol] + 2 Calcium [extracellular space] + H+ [extracellular space]
   Genes: WP_051133044.1

9. Lysine/Cadaverine antiporter (CADVt)
   1,5-Diaminopentane [cytosol] + H+ [extracellular space] + L-Lysine [extracellular space] => H+ [cytosol] + L-Lysine [cytosol] + 1,5-Diaminopentane [extracellular space]

10. LYStiDF (LYSt5r)
   L-Lysine [extracellular space] <=> L-Lysine [cytosol]
   Genes: WP_040788699.1

11. CO2 transporter via diffusion (CO2t)
   CO2 [extracellular space] <=> CO2 [cytosol]
   Genes: none (spontaneous)

12. Deoxyribose transport via ABC system (DRIBabc)
   ATP [cytosol] + H2O [cytosol] + Deoxyribose [extracellular space] => ADP [cytosol] + H+ [cytosol] + Phosphate [cytosol] + Deoxyribose [cytosol]

13. Glycine reversible transport via proton symport (GLYt2r)
   Glycine [extracellular space] + H+ [extracellular space] <=> Glycine [cytosol] + H+ [cytosol]
   Genes: WP_040793821.1

14. Guanine transport (GUAt)
   Guanine [extracellular space] <=> Guanine [cytosol]

15. Guanine reversible transport via proton symport (GUAt2r)
   Guanine [extracellular space] + H+ [extracellular space] => Guanine [cytosol] + H+ [cytosol]
   Genes: WP_083874030.1

16. H2O transport via diffusion (H2Ot)
   H2O [extracellular space] <=> H2O [cytosol]
   Genes: WP_040789567.1 (can also be spontaneous)

17. H2St
   Hydrogen sulfide [extracellular space] <=> Hydrogen sulfide [cytosol]
   Genes: none (spontaneous)

18. Hypoxanthine reversible transport via proton symport (HXANt2r)
   H+ [extracellular space] + Hypoxanthine [extracellular space] => H+ [cytosol] + Hypoxanthine [cytosol]
   Genes: WP_083874030.1

19. Potassium reversible transport  via proton symport (Kt2r)
   H+ [extracellular space] + Potassium [extracellular space] => H+ [cytosol] + Potassium [cytosol]
   Genes: WP_040793580.1

20. Lactose transport via proton symport (LCTSt)
   H+ [extracellular space] + Lactose [extracellular space] <=> H+ [cytosol] + Lactose [cytosol]

21. Sodium proton antiporter  HNA is 11 (NAt3_1)
   Sodium [cytosol] + H+ [extracellular space] => H+ [cytosol] + Sodium [extracellular space]
   Genes: WP_040790458.1 or WP_040792858.1 or WP_040792859.1 or WP_040792860.1 or WP_040792862.1

22. Ammonia reversible transport (NH4t)
   Ammonium [extracellular space] <=> Ammonium [cytosol]
   Genes: WP_083874522.1 (can also be spontaneous)

23. NO transport (diffusion) (NOt)
   Nitric oxide [extracellular space] <=> Nitric oxide [cytosol]

24. O2 transport  diffusion (O2t)
   O2 [extracellular space] <=> O2 [cytosol]
   Genes: none (spontaneous)

25. Ornithine transport via diffusion (ORNt)
   Ornithine [extracellular space] <=> Ornithine [cytosol]
   Genes: WP_040788699.1

26. L proline reversible transport via proton symport (PROt2r)
   H+ [extracellular space] + L-Proline [extracellular space] <=> H+ [cytosol] + L-Proline [cytosol]
   Genes: WP_083874537.1

27. Na+/Proline-L symporter (PROt4)
   Sodium [extracellular space] + L-Proline [extracellular space] => Sodium [cytosol] + L-Proline [cytosol]
   Genes: WP_083874257.1

28. Spermidine transport out via proton antiport (SPMDt3)
   Spermidine [cytosol] + H+ [extracellular space] => H+ [cytosol] + Spermidine [extracellular space]
   Genes: WP_051133311.1

29. Succinate transport via proton symport (SUCCt2r)
   H+ [extracellular space] + Succinate [extracellular space] <=> H+ [cytosol] + Succinate [cytosol]
   Genes: WP_040791951.1

30. Urea transport via facilitate diffusion (UREAt)
   Urea [extracellular space] <=> Urea [cytosol]

Genes: WP_040791643.1, WP_040793821.1, WP_040789167.1, WP_040788699.1, WP_051133044.1, WP_083874030.1, WP_040789567.1, WP_040793580.1, WP_040790458.1, WP_040792858.1, WP_040792859.1, WP_040792860.1, WP_040792862.1, WP_083874522.1, WP_083874537.1, WP_083874257.1, WP_051133311.1, WP_040791951.1